Cytokinins 7-N-glucoside biosynthesis

Organism: Lathyrus sativus
Source: Plant Reactome R-LST-1119292; GO: cytokinin biosynthetic process (GO:0009691)

Inferred computationally, by protein orthology, from the curated rice pathway; names of forms and residue numbers follow that pathway's proteins.

Parent pathway: Hormone signaling, transport, and metabolism

Steps (the source gives no order):

Reaction 1: trans-zeatin+UDP-D-glucose->trans-zeatin-7-N-glucoside+UDP
Inputs: trans-zeatin + UDP-Glc
Outputs: trans-zeatin-7-N-glucoside + UDP
Compartment: cytosol
Where:
  UDP-Glc = UDP-alpha-D-glucose(2-)

Reaction 2: dihydrozeatin+UDP-D-glucose->dihydrozeatin-7-N-dihydrozeatin+UDP
Inputs: dihydrozeatin + UDP-Glc
Outputs: dihydrozeatin-7-N-dihydrozeatin + UDP
Compartment: cytosol

Reaction 3: isopentenyladenine+UDP-D-glucose->isopentenyladenine-7-N-glucoside+UDP
Inputs: isopentenyladenine + UDP-Glc
Outputs: isopentenyladenine-7-N-glucoside + UDP
Compartment: cytosol
Where:
  isopentenyladenine = N(6)-dimethylallyladenine

Reaction 4: benzyladenine+UDP-D-glucose->benzyladenine-7-N-glucoside+UDP
Inputs: benzyladenine + UDP-Glc
Outputs: benzyladenine-7-N-glucoside + UDP
Compartment: cytosol
Where:
  benzyladenine = N-benzyladenine

Reaction 5: kinetin+UDP-D-glucose->kinetin-7-N-glucoside+UDP
Inputs: kinetin + UDP-Glc
Outputs: kinetin-7-N-glucoside + UDP
Compartment: cytosol

Reaction 6: cis-zeatin+UDP-D-glucose->cis-zeatin-7-N-glucoside+UDP
Inputs: cis-zeatin + UDP-Glc
Outputs: cis-zeatin-7-N-glucoside + UDP
Compartment: cytosol
Enzyme or catalyst: UDP glucosyltransferase, hexosyltransferase activity (EC 2.4.1)
Where:
  UDP glucosyltransferase = any of Homologues of UDP-glucoronosyl and UDP-glucosyl transferase domain containing protein (LOC_OS07G13770.1), gene-LATHSAT_LOCUS9421
  Homologues of UDP-glucoronosyl and UDP-glucosyl transferase domain containing protein (LOC_OS07G13770.1) = any of gene-LATHSAT_LOCUS28081, gene-LATHSAT_LOCUS19668, gene-LATHSAT_LOCUS28079

Reaction 7: trans-zeatin-O-glucoside+UDP-D-glucose->trans-zeatin-O-glucoside-7-N-glucoside+UDP
Inputs: trans-zeatin-O-glucoside + UDP-Glc
Outputs: trans-zeatin-O-glucoside-7-N-glucoside + UDP
Compartment: cytosol

Genes (4): gene-LATHSAT_LOCUS19668, gene-LATHSAT_LOCUS28079, gene-LATHSAT_LOCUS28081, gene-LATHSAT_LOCUS9421